A KEGG organism pathway
Organism: Methylobacillus flagellatus (Prokaryotes > Bacteria > Betaproteobacteria > Methylobacillus)
Derived from the reference map by orthology, which does not show that the pathway is active here.

Interactions and regulation (reference wiring, genes placed by orthology):
- Mfla_0808 [iscS]/Mfla_0809 [iscS] activates Mfla_0093 [tusA].
- Mfla_1262 [moaD] binds Mfla_0085 [moeB].
- Mfla_1262 [moaD] activates Mfla_1263 [MOCS2B].
- Mfla_0808 [iscS]/Mfla_0809 [iscS] activates Mfla_0085 [moeB].

Genes:
- Mfla_0808: cysteine desulfurase IscS [K04487; EC 2.8.1.7]
- Mfla_0809: aminotransferase, class V [K04487; EC 2.8.1.7]
- Mfla_0093: SirA-like protein [K04085; EC 2.8.1.-]
- Mfla_2115: tRNA (5-methylaminomethyl-2-thiouridylate)-methyltransferase [K00566; EC 2.8.1.13]
- Mfla_1263: molybdopterin synthase subunit MoaE [K03635; EC 2.8.1.12]
- Mfla_2294: GTP cyclohydrolase subunit MoaA [K03639; EC 4.1.99.22]
- Mfla_0560: GTP cyclohydrolase subunit MoaA [K03639; EC 4.1.99.22]
- Mfla_1262: molybdopterin synthase subunit MoaD [K03636]
- Mfla_0085: UBA/THIF-type NAD/FAD binding fold protein [K21029; EC 2.7.7.80]
- Mfla_0199: GTP cyclohydrolase subunit MoaC [K03637; EC 4.6.1.17]
- Mfla_0574: molybdopterin adenylyltransferase [K03831; EC 2.7.7.75]
- Mfla_2638: sulfur carrier protein ThiS [K03154]

The pathway described above: Sulfur relay system - Methylobacillus flagellatus
KEGG pathway mfa04122
Class: Genetic Information Processing > Folding, sorting and degradation

Ubiquitin and ubiquitin-like proteins (Ubls) are signalling messengers that control many cellular functions, such as cell proliferation, apoptosis, and DNA repair. It is suggested that Ub-protein modification evolved from prokaryotic sulfurtransfer systems. Molybdenum cofactor (Moco) and thiamin are sulfur-containing cofactors whose biosynthesis includes a key sulfur transfer step that uses unique sulfur carrier proteins, MoaD and ThiS. Ubiquitin, MoaD, and ThiS are all structurally related proteins whose C-termini are activated through adenylation by homologous E1-like enzymes. s2T biosynthesis may share similar chemistry with Moco and thiamin synthesis. In Saccharomyces cerevisiae, Urm1 and Uba4 function as part of a ubl protein conjugation system, though they have sequence homology to bacterial sulfur-transfer enzymes and the ability to function in sulfur transfer.
